MapMan bin: Clade-specific metabolism > Brassicaceae > glucosinolate biosynthesis > aliphatic core structure
Species: Schrenkiella parvula
Database: MapMan bin assignment (PLAZA 5.0)
Identifier: 30.1.1.5
Parent bin: Clade-specific metabolism > Brassicaceae > glucosinolate biosynthesis
Child terms with annotated genes: Clade-specific metabolism > Brassicaceae > glucosinolate biosynthesis > aliphatic core structure > oligohomomethionine N-hydroxylase (1); Clade-specific metabolism > Brassicaceae > glucosinolate biosynthesis > aliphatic core structure > aldoxime oxidase (2); Clade-specific metabolism > Brassicaceae > glucosinolate biosynthesis > aliphatic core structure > S-glycosyl transferase (1)

Clade-specific metabolism > Brassicaceae > glucosinolate biosynthesis > aliphatic core structure > oligohomomethionine N-hydroxylase (1):
Sp1g14560

Clade-specific metabolism > Brassicaceae > glucosinolate biosynthesis > aliphatic core structure > aldoxime oxidase (2):
- Sp7g11550
- Sp7g11560

Clade-specific metabolism > Brassicaceae > glucosinolate biosynthesis > aliphatic core structure > S-glycosyl transferase (1):
- Sp4g14150
